Fatty acid elongation - Corynebacterium provencense
KEGG pathway cpre00062
Organism: Corynebacterium provencense (Prokaryotes > Bacteria > Actinomycetota > Corynebacterium)
Derived from the reference map by orthology, which does not show that the pathway is active here.
Class: Metabolism > Lipid metabolism

## Reactions
* 3-Oxoacyl-CoA <=> (3S)-3-Hydroxyacyl-CoA. (3S)-3-Hydroxyacyl-CoA + NAD+ <=> 3-Oxoacyl-CoA + NADH + H+ (R01778, EC 1.1.1.35). Catalysed by 3-hydroxyacyl-CoA dehydrogenase: hbd (Csp1_17760).
* 3-Oxohexanoyl-CoA <=> (S)-Hydroxyhexanoyl-CoA. (S)-Hydroxyhexanoyl-CoA + NAD+ <=> 3-Oxohexanoyl-CoA + NADH + H+ (R04748, EC 1.1.1.35). Catalysed by 3-hydroxyacyl-CoA dehydrogenase: hbd.
* 3-Oxooctanoyl-CoA <=> (S)-3-Hydroxyoctanoyl-CoA. (S)-3-Hydroxyoctanoyl-CoA + NAD+ <=> 3-Oxooctanoyl-CoA + NADH + H+ (R04745, EC 1.1.1.35). Catalysed by 3-hydroxyacyl-CoA dehydrogenase: hbd.
* 3-Oxodecanoyl-CoA <=> (S)-Hydroxydecanoyl-CoA. (S)-Hydroxydecanoyl-CoA + NAD+ <=> 3-Oxodecanoyl-CoA + NADH + H+ (R04743, EC 1.1.1.35). Catalysed by 3-hydroxyacyl-CoA dehydrogenase: hbd.
* 3-Oxododecanoyl-CoA <=> (S)-3-Hydroxydodecanoyl-CoA. (S)-3-Hydroxydodecanoyl-CoA + NAD+ <=> 3-Oxododecanoyl-CoA + NADH + H+ (R04741, EC 1.1.1.35). Catalysed by 3-hydroxyacyl-CoA dehydrogenase: hbd.
* 3-Oxotetradecanoyl-CoA <=> (S)-3-Hydroxytetradecanoyl-CoA. (S)-3-Hydroxytetradecanoyl-CoA + NAD+ <=> 3-Oxotetradecanoyl-CoA + NADH (R04739, EC 1.1.1.35). Catalysed by 3-hydroxyacyl-CoA dehydrogenase: hbd.
* 3-Oxopalmitoyl-CoA <=> (S)-3-Hydroxyhexadecanoyl-CoA. (S)-3-Hydroxyhexadecanoyl-CoA + NAD+ <=> 3-Oxopalmitoyl-CoA + NADH + H+ (R04737, EC 1.1.1.35). Catalysed by 3-hydroxyacyl-CoA dehydrogenase: hbd.
